Ribosome 50S subunit in Changchengzhania lutea SM1355

Genome GCF_006974145.1 (Bacteroidota); 32 of 33 orthologous groups present.

- RplA, Ribosomal protein L1 (COG0081): FAF07_RS02925 (WP_142783703.1, 229 aa)
- RplB, Ribosomal protein L2 (COG0090): FAF07_RS04005 (WP_142783895.1, 275 aa)
- RplC, Ribosomal protein L3 (COG0087): FAF07_RS04020 (WP_142783898.1, 205 aa)
- RplD, Ribosomal protein L4 (COG0088): FAF07_RS04015 (WP_142783897.1, 209 aa)
- RplE, Ribosomal protein L5 (COG0094): FAF07_RS03960 (WP_142783888.1, 183 aa)
- RplF, Ribosomal protein L6P/L9E (COG0097): FAF07_RS03945 (WP_142783886.1, 180 aa)
- RplI, Ribosomal protein L9 (COG0359): FAF07_RS01445 (WP_142783425.1, 150 aa)
- RplJ, Ribosomal protein L10 (COG0244): FAF07_RS02920 (WP_142783702.1, 173 aa)
- RplK, Ribosomal protein L11 (COG0080): FAF07_RS02930 (WP_142783704.1, 145 aa)
- RplL, Ribosomal protein L7/L12 (COG0222): FAF07_RS02915 (WP_142783701.1, 124 aa)
- RplM, Ribosomal protein L13 (COG0102): FAF07_RS09660 (WP_142784912.1, 151 aa)
- RplN, Ribosomal protein L14 (COG0093): FAF07_RS03970 (WP_142783890.1, 122 aa)
- RplO, Ribosomal protein L15 (COG0200): FAF07_RS03925 (WP_142783884.1, 150 aa)
- RplP, Ribosomal protein L16/L10AE (COG0197): FAF07_RS03985 (WP_142783892.1, 139 aa)
- RplQ, Ribosomal protein L17 (COG0203): FAF07_RS03885 (WP_142783878.1, 157 aa)
- RplR, Ribosomal protein L18 (COG0256): FAF07_RS03940 (WP_142783885.1, 118 aa)
- RplS, Ribosomal protein L19 (COG0335): FAF07_RS00070 (WP_142783173.1, 116 aa)
- RplT, Ribosomal protein L20 (COG0292): FAF07_RS00160 (WP_142783185.1, 114 aa)
- RplU, Ribosomal protein L21 (COG0261): FAF07_RS06045 (WP_142784258.1, 246 aa)
- RplV, Ribosomal protein L22 (COG0091): FAF07_RS03995 (WP_142783894.1, 135 aa)
- RplW, Ribosomal protein L23 (COG0089): FAF07_RS04010 (WP_142783896.1, 96 aa)
- RplX, Ribosomal protein L24 (COG0198): FAF07_RS03965 (WP_142783889.1, 103 aa)
- RplY, Ribosomal protein L25 (general stress protein Ctc) (COG1825): FAF07_RS08950 (WP_142784782.1, 219 aa)
- RpmA, Ribosomal protein L27 (COG0211): FAF07_RS06040 (WP_142784257.1, 86 aa)
- RpmB, Ribosomal protein L28 (COG0227): FAF07_RS02725 (WP_142783666.1, 78 aa)
- RpmC, Ribosomal protein L29 (COG0255): FAF07_RS03980 (WP_142786531.1, 63 aa)
- RpmE, Ribosomal protein L31 (COG0254): FAF07_RS02240 (WP_142783573.1, 83 aa)
- RpmF, Ribosomal protein L32 (COG0333): FAF07_RS08005 (WP_142784604.1, 67 aa)
- RpmG, Ribosomal protein L33 (COG0267): FAF07_RS02720 (WP_142783665.1, 60 aa)
- RpmH, Ribosomal protein L34 (COG0230): FAF07_RS02195 (WP_034059443.1, 53 aa)
- RpmI, Ribosomal protein L35 (COG0291): FAF07_RS00155 (WP_115818017.1, 65 aa)
- RpmJ, Ribosomal protein L36 (COG0257): FAF07_RS03910 (WP_076732133.1, 38 aa)
Not found in this genome: RpmD (COG1841)
